Cellular respiration > oxidative phosphorylation > NADH dehydrogenase complex > module P (proton translocation)
Zea mays, MapMan bin assignment (MapMan store resource 537)

Identifier: 2.4.1.3
Parent bin: Cellular respiration > oxidative phosphorylation > NADH dehydrogenase complex
Child terms with annotated genes: Cellular respiration > oxidative phosphorylation > NADH dehydrogenase complex > module P (proton translocation) > component ND1/NQO8 (1); Cellular respiration > oxidative phosphorylation > NADH dehydrogenase complex > module P (proton translocation) > component ND2/NQO14 (1); Cellular respiration > oxidative phosphorylation > NADH dehydrogenase complex > module P (proton translocation) > component ND3/NQO7 (2); Cellular respiration > oxidative phosphorylation > NADH dehydrogenase complex > module P (proton translocation) > component ND4/NQO13 (2); Cellular respiration > oxidative phosphorylation > NADH dehydrogenase complex > module P (proton translocation) > component ND4L/NQO11 (2); Cellular respiration > oxidative phosphorylation > NADH dehydrogenase complex > module P (proton translocation) > component ND5/NQO12 (2); Cellular respiration > oxidative phosphorylation > NADH dehydrogenase complex > module P (proton translocation) > component ND6/NQO10 (2)

Cellular respiration > oxidative phosphorylation > NADH dehydrogenase complex > module P (proton translocation) > component ND1/NQO8 (1):
- q6r977

Cellular respiration > oxidative phosphorylation > NADH dehydrogenase complex > module P (proton translocation) > component ND2/NQO14 (1):
q6r9j9

Cellular respiration > oxidative phosphorylation > NADH dehydrogenase complex > module P (proton translocation) > component ND3/NQO7 (2):
- grmzm5g876913
- q6r9f4

Cellular respiration > oxidative phosphorylation > NADH dehydrogenase complex > module P (proton translocation) > component ND4/NQO13 (2):
- q6r9l4
- grmzm5g804358

Cellular respiration > oxidative phosphorylation > NADH dehydrogenase complex > module P (proton translocation) > component ND4L/NQO11 (2):
grmzm5g851708 q6r9n1

Cellular respiration > oxidative phosphorylation > NADH dehydrogenase complex > module P (proton translocation) > component ND5/NQO12 (2):
- grmzm5g834128
- q6r9h4

Cellular respiration > oxidative phosphorylation > NADH dehydrogenase complex > module P (proton translocation) > component ND6/NQO10 (2):
- grmzm5g897755
- q6r979
